A KEGG organism pathway
Organism: Nostoc edaphicum (Prokaryotes > Bacteria > Cyanobacteriota > Nostoc)
Derived from the reference map by orthology, which does not show that the pathway is active here.

Reactions:
  dTDP-glucose => dTDP-4-oxo-6-deoxy-D-glucose. dTDP-glucose <=> dTDP-4-oxo-6-deoxy-D-glucose + H2O (R06513, EC 4.2.1.46). Catalysed by dTDP-glucose 4,6-dehydratase: rfbB (HUN01_05345).
  (S)-4-Hydroxymandelate => 4-Hydroxyphenylglyoxylate. (S)-4-Hydroxymandelate + Oxygen <=> 4-Hydroxyphenylglyoxylate + Hydrogen peroxide (R06633, EC 1.1.3.46). Catalysed by 4-hydroxymandelate oxidase: HUN01_27595.

The pathway described above: Biosynthesis of vancomycin group antibiotics - Nostoc edaphicum
KEGG pathway ned01055
Class: Metabolism > Metabolism of terpenoids and polyketides
